L-proline degradation into L-glutamate in Streptomyces venezuelae

Class: Amino-acid degradation. Proteins placed by automatic annotation (unreviewed entries).

Sub-pathway: L-glutamate from L-proline
Step 1 of 2: proline dehydrogenase (EC 1.5.5.2). Genes: DEJ47_27270 (A0A5P2BHR0)
  L-proline + a quinone = (S)-1-pyrroline-5-carboxylate + a quinol + H(+) [RHEA:23784]
Step 2 of 2: L-glutamate gamma-semialdehyde dehydrogenase (EC 1.2.1.88). Genes: pruA (DEJ47_27275, A0A5P2BIT7)
  L-glutamate 5-semialdehyde + NAD(+) + H2O = L-glutamate + NADH + 2 H(+) [RHEA:30235]
